Organism: Novosphingobium sediminicola. Proteins placed by automatic annotation (unreviewed entries).

Sub-pathway: phenylpyruvate from prephenate
Step 1 of 1: prephenate dehydratase (EC 4.2.1.51). Genes: GGR38_001207 (A0A7W6G5N4)
  prephenate + H(+) = 3-phenylpyruvate + CO2 + H2O [RHEA:21648]

Pathway: L-phenylalanine biosynthesis (amino-acid biosynthesis) in Novosphingobium sediminicola.
